Cortisol synthesis and secretion - Alexandromys fortis (reed vole)
KEGG pathway mfot04927
Organism: Alexandromys fortis (reed vole) (Eukaryotes > Animals > Mammals > Rodents)
The steps and any description are KEGG's general ones. This genome's genes are matched to them by orthology.
Class: Organismal Systems > Endocrine system

Cortisol is the main endogenous glucocorticoid, which affects a plethora of physiological functions, e.g., lipid and glucose metabolism, metabolic homeostasis and adaptation to stress. Cortisol production is primarily regulated by corticotropin (ACTH) in zona fasciculata. The stimulatory effect of ACTH on cortisol synthesis depends on cAMP dependent signaling, but also involves membrane depolarization and increased cytosolic Ca2+. Each of cAMP and Ca2+ induces the expression of StAR, stimulating intramitochondrial cholesterol transfer, as well as the steroidogenic enzymes in the pathway from cholesterol to cortisol (e.g., CHE, CYP17A1, CYP11B1).

## Interactions and regulation (reference wiring, genes placed by orthology)
* Mc2r binds Mrap.
* Pomc activates Mc2r.
* Mc2r activates 126508019 [GNAS]/126508023 [GNAS].
* 126508019 [GNAS]/126508023 [GNAS] activates Adcy1 group (Adcy1, Adcy2, Adcy3, Adcy4, Adcy5, Adcy6, Adcy7, Adcy8, Adcy9).
* Adcy1 group activates 3',5'-Cyclic AMP.
* 3',5'-Cyclic AMP activates Prkaca/Prkacb/126512697 [PKA].
* Prkaca/Prkacb/126512697 [PKA] inhibits Kcnk2.
* Prkaca/Prkacb/126512697 [PKA] activates Nr5a1, Nr4a1, Sp1, Pbx1 and Creb1 group (Creb1, Atf2, Atf4, Creb3l4, Creb3l3, Creb3l1, Creb3l2, Creb3, Creb5, Atf6b).
* Nr5a1 induces expression of Cyp11b2/126503589 [CYP11B1], Cyp17a1, Star and Nceh1.
* Kcnk2 indirectly activates Cacna1g/Cacna1h/Cacna1i.
* Creb1 group induces expression of Star, Cyp11b2/126503589 [CYP11B1], Cyp17a1 and Nceh1.
* Pbx1 induces expression of Cyp11b2/126503589 [CYP11B1], Cyp17a1, Star and Nceh1.
* Sp1 induces expression of Cyp11b2/126503589 [CYP11B1], Cyp17a1, Star and Nceh1.
* Nr4a1 induces expression of Cyp11b2/126503589 [CYP11B1], Cyp17a1, Star and Nceh1.
* Agt activates Agtr1/126501581 [AGTR1].
* Agtr1/126501581 [AGTR1] activates Gna11/126510731 [GNAQ].
* Gna11/126510731 [GNAQ] activates Plcb1 group (Plcb1, Plcb4, Plcb2, Plcb3).
* Gna11/126510731 [GNAQ] indirectly inhibits Kcnk2.
* Plcb1 group activates D-myo-Inositol 1,4,5-trisphosphate.
* D-myo-Inositol 1,4,5-trisphosphate activates Itpr1/Itpr2/Itpr3.
* Nr0b1 inhibits Nr5a1.
* Calcium cation inhibits Kcnk2.

## Genes
* 126490105: NADPH-dependent 3-keto-steroid reductase HSD3B3-like [K00070; EC 1.1.1.145, 5.3.3.1]
* Hsd3b1 (126510847): 3 beta-hydroxysteroid dehydrogenase/Delta 5-->4-isomerase type 2-like isoform X1 [K00070; EC 1.1.1.145, 5.3.3.1]
* 126503589: cytochrome P450 11B1, mitochondrial-like [K00497; EC 1.14.15.4]
* Cyp11b2 (126503590): cytochrome P450 11B2, mitochondrial isoform X1 [K00497; EC 1.14.15.4]
* Cyp11a1 (126507526): cholesterol side-chain cleavage enzyme, mitochondrial [K00498; EC 1.14.15.6]
* Cyp17a1 (126504210): steroid 17-alpha-hydroxylase/17,20 lyase [K00512; EC 1.14.14.19, 1.14.14.32]
* Cyp21a2 (126495192): steroid 21-hydroxylase [K00513; EC 1.14.14.16]
* Agtr1 (126490666): type-1 angiotensin II receptor [K04166]
* 126501581: type-1 angiotensin II receptor A [K04166]
* Mc2r (126511095): melanocortin 2 receptor [K04200]
* Prkaca (126487741): cAMP-dependent protein kinase catalytic subunit alpha [K04345; EC 2.7.11.11]
* Prkacb (126512376): cAMP-dependent protein kinase catalytic subunit beta isoform X1 [K04345; EC 2.7.11.11]
* 126512697: cAMP-dependent protein kinase catalytic subunit alpha-like [K04345; EC 2.7.11.11]
* Atf4 (126515727): cyclic AMP-dependent transcription factor ATF-4 [K04374]
* Atf2 (126487367): cyclic AMP-dependent transcription factor ATF-2 isoform X1 [K04450]
* Nr4a1 (126488791): nuclear receptor subfamily 4 group A member 1 [K04465]
* 126508019: guanine nucleotide-binding protein G(s) subunit alpha [K04632]
* 126508023: guanine nucleotide-binding protein G(s) subunit alpha [K04632]
* 126510731: guanine nucleotide-binding protein G(q) subunit alpha [K04634]
* Gna11 (126489320): guanine nucleotide-binding protein subunit alpha-11 [K04635]
* Sp1 (126491183): transcription factor Sp1 isoform X1 [K04684]
* Cacna1c (126505446): voltage-dependent calcium channel L type alpha-1C [K04850]
* Cacna1d (126511130): voltage-dependent calcium channel L type alpha-1D [K04851]
* Cacna1f (126512843): voltage-dependent calcium channel L type alpha-1F [K04853]
* Cacna1g (126510401): voltage-dependent calcium channel T type alpha-1G [K04854]
* Cacna1h (126497157): voltage-dependent calcium channel T type alpha-1H [K04855]
* Cacna1i (126515773): voltage-dependent calcium channel T type alpha-1I [K04856]
* Cacna1s (126505025): voltage-dependent calcium channel L type alpha-1S [K04857]
* Kcna4 (126504704): potassium voltage-gated channel Shaker-related subfamily A member 4 [K04877]
* Kcnk2 (126505414): potassium channel subfamily K member 2 [K04913]
* Kcnk3 (126492269): potassium channel subfamily K member 3 [K04914]
* Itpr1 (126490074): inositol 1,4,5-triphosphate receptor type 1 [K04958]
* Itpr2 (126515231): inositol 1,4,5-triphosphate receptor type 2 [K04959]
* Itpr3 (126499493): inositol 1,4,5-triphosphate receptor type 3 [K04960]
* Pomc (126490723): pro-opiomelanocortin [K05228]
* Plcb1 (126494829): 1-phosphatidylinositol 4,5-bisphosphate phosphodiesterase beta-1 isoform X1 [K05858; EC 3.1.4.11]
* Plcb4 (126496688): 1-phosphatidylinositol 4,5-bisphosphate phosphodiesterase beta-4 isoform X1 [K05858; EC 3.1.4.11]
* Plcb2 (126496753): 1-phosphatidylinositol 4,5-bisphosphate phosphodiesterase beta-2 isoform X1 [K05858; EC 3.1.4.11]
* Plcb3 (126498359): 1-phosphatidylinositol 4,5-bisphosphate phosphodiesterase beta-3 [K05858; EC 3.1.4.11]
* Creb1 (126508777): cyclic AMP-responsive element-binding protein 1 isoform X1 [K05870]
* Adcy1 (126500995): adenylate cyclase type 1 [K08041; EC 4.6.1.1]
* Adcy2 (126503179): adenylate cyclase type 2 [K08042; EC 4.6.1.1]
* Adcy3 (126490736): adenylate cyclase type 3 isoform X1 [K08043; EC 4.6.1.1]
* Adcy4 (126490851): adenylate cyclase type 4 isoform X1 [K08044; EC 4.6.1.1]
* Adcy5 (126512151): adenylate cyclase type 5 [K08045; EC 4.6.1.1]
* Adcy6 (126493775): adenylate cyclase type 6 [K08046; EC 4.6.1.1]
* Adcy7 (126487138): adenylate cyclase type 7 isoform X1 [K08047; EC 4.6.1.1]
* Adcy8 (126503596): adenylate cyclase type 8 [K08048; EC 4.6.1.1]
* Adcy9 (126492532): adenylate cyclase type 9 isoform X1 [K08049; EC 4.6.1.1]
* Nr5a1 (126490145): steroidogenic factor 1 [K08560]
* Nr0b1 (126494495): nuclear receptor subfamily 0 group B member 1 [K08562]
* Creb5 (126509567): cyclic AMP-responsive element-binding protein 5 isoform X1 [K09047]
* Creb3l4 (126486506): cyclic AMP-responsive element-binding protein 3-like protein 4 isoform X1 [K09048]
* Creb3l3 (126489302): cyclic AMP-responsive element-binding protein 3-like protein 3 [K09048]
* Creb3l1 (126489793): cyclic AMP-responsive element-binding protein 3-like protein 1 isoform X1 [K09048]
* Creb3l2 (126505257): cyclic AMP-responsive element-binding protein 3-like protein 2 isoform X1 [K09048]
* Creb3 (126509830): cyclic AMP-responsive element-binding protein 3 [K09048]
* Atf6b (126495200): cyclic AMP-dependent transcription factor ATF-6 beta [K09049]
* Pbx1 (126511268): pre-B-cell leukemia transcription factor 1 isoform X1 [K09355]
* Agt (126504617): angiotensinogen [K09821]
* Ldlr (126490519): low-density lipoprotein receptor [K12473]
* Scarb1 (126504190): scavenger receptor class B member 1 isoform X1 [K13885]
* Nceh1 (126501402): neutral cholesterol ester hydrolase 1 [K14349; EC 3.1.1.-]
* 126504218: calcium release-activated calcium channel protein 1 [K16056]
* Star (126504443): steroidogenic acute regulatory protein, mitochondrial [K16931]
* Pde8b (126508555): high affinity cAMP-specific and IBMX-insensitive 3',5'-cyclic phosphodiesterase 8B isoform X1 [K18437; EC 3.1.4.53]
* Pde8a (126508723): high affinity cAMP-specific and IBMX-insensitive 3',5'-cyclic phosphodiesterase 8A isoform X1 [K18437; EC 3.1.4.53]
* Mrap (126515283): melanocortin-2 receptor accessory protein [K22398]
